Selenocysteinyl-tRNA(Sec) biosynthesis in Micromonospora craterilacus

Class: Aminoacyl-tRNA biosynthesis. Proteins placed by automatic annotation (unreviewed entries).

Sub-pathway: selenocysteinyl-tRNA(Sec) from L-seryl-tRNA(Sec) (bacterial route)
Step 1 of 1: L-seryl-tRNA(Sec) selenium transferase (EC 2.9.1.1). Genes: selA (C1I95_12625, A0A2W2F1Y8)
  L-seryl-tRNA(Sec) + selenophosphate + H(+) = L-selenocysteinyl-tRNA(Sec) + phosphate [RHEA:22728]
